Organism: Arabidopsis thaliana

Receptors in cell-cell communication lists:
- AT5G10770: listed by PlantPhoneDB; from STRING

Ligand: AT1G30710